coumarins biosynthesis (engineered) in Chlorella ohadii
Subsystem of Chlorella Ohadii GEM (fayazsoleymani/c_ohadii_GEM), a genome-scale metabolic model of Chlorella ohadii. It holds 3 reactions and 7 genes.

- UDP-alpha-D-glucose + Sterols -> Sterol-3-beta-D-glucosides + UDP + H+ in the cytoplasm. 3beta-hydroxy sterol glucosyltransferase (EC 2.4.1.173), encoded by KAI7841768.1.
- Mannosyl5-N-Glycans + UDP-N-acetyl-alpha-D-glucosamine -> H+ + UDP + Mannosyl5-N-acetyl-glucosamine2-R in the mitochondrion. alpha-1,3-mannosyl-glycoprotein 2-beta-N-acetylglucosaminyltransferase_mitochondrion (EC 2.4.1.101), encoded by KAI7838891.1 or KAI7840199.1.
- H+ + pyruvate + Pyruvate-dehydrogenase-lipoate -> Pyruvate-dehydrogenase-acetylDHlipoyl + CO2 in the mitochondrion. pyruvate:[dihydrolipoyllysine-residue acetyltransferase]-lipoyllysine 2-oxidoreductase;pyruvate dehydrogenase;pyruvate dehydrogenase (lipoamide)_mitochondrion (EC 1.2.4.1), encoded by KAI7835873.1 and KAI7836675.1 and KAI7839908.1 and KAI7846180.1.

Genes: KAI7841768.1, KAI7838891.1, KAI7840199.1, KAI7835873.1, KAI7836675.1, KAI7839908.1, KAI7846180.1